C5-Branched dibasic acid metabolism in Listeria innocua serovar 6a (strain CLIP 11262)
Subsystem of Path2Models BMID000000141186, a genome-scale metabolic model of Listeria innocua serovar 6a (strain CLIP 11262). It holds 5 reactions and 7 genes.
The model assigns no subsystems; reactions are grouped by the KEGG pathway of their KEGG reaction, so a group may be only a fragment of its pathway. Arrows are two-way because the pipeline did not curate directions.

1. R03898, EC 4.2.1.35
   H2O + citraconate(2-) <-> D-erythro-3-methylmalate(2-)  (intracellular)
   Genes: leuC or leuD
   KEGG R03898

2. (2R,3S)-3-methylmalate:NAD+ oxidoreductase, EC 1.1.1.85, 1.1.1.n5
   NADH(2-) + CO(2) + 2-oxobutanoate <-> D-erythro-3-methylmalate(2-) + NAD(+)  (intracellular)
   Genes: leuB
   KEGG R00994

3. (R)-2-Methylmalate hydro-lyase, EC 4.2.1.35
   H2O + citraconate(2-) <-> D-citramalate(2-)  (intracellular)
   Genes: leuC or leuD
   KEGG R03896

4. pyruvate:pyruvate acetaldehydetransferase (decarboxylating), EC 2.2.1.6, 4.1.3.18
   H(+) + 2 pyruvate <-> CO(2) + 2-acetyllactate  (intracellular)
   Genes: ilvB or ilvN or alsS
   KEGG R00006, R00226

5. 2-Acetolactate carboxy-lyase, EC 4.1.1.5
   H(+) + 2-acetyllactate <-> CO(2) + (R)-acetoin  (intracellular)
   Genes: budA
   KEGG R02947, R02948